Methylglyoxal degradation in Vibrio celticus

Class: Secondary metabolite metabolism. Proteins placed by automatic annotation (unreviewed entries).

Sub-pathway: (R)-lactate from methylglyoxal
Step 1 of 2: lactoylglutathione lyase (EC 4.4.1.5). Genes: gloA_1 (VCE7224_00861, A0A1C3JAE7), gloA_2 (VCE7224_02136, A0A1C3JE43)
  (R)-S-lactoylglutathione = methylglyoxal + glutathione [RHEA:19069]
Step 2 of 2: hydroxyacylglutathione hydrolase (EC 3.1.2.6). Genes: gloB (VCE7224_00175, A0A1C3J8I8)
  an S-(2-hydroxyacyl)glutathione + H2O = a 2-hydroxy carboxylate + glutathione + H(+) [RHEA:21864]
